Glutathione biosynthesis in Amphritea balenae

Class: Sulfur metabolism. Proteins placed by automatic annotation (unreviewed entries).

Sub-pathway: glutathione from L-cysteine and L-glutamate
Step 1 of 2: glutamate--cysteine ligase (EC 6.3.2.2). Genes: gshA (EHS89_20730, A0A3P1SIX5)
  L-cysteine + L-glutamate + ATP = gamma-L-glutamyl-L-cysteine + ADP + phosphate + H(+) [RHEA:13285]
Step 2 of 2: glutathione synthase (EC 6.3.2.3). Genes: gshB (EHS89_18475, A0A3P1SJH0)
  gamma-L-glutamyl-L-cysteine + glycine + ATP = glutathione + ADP + phosphate + H(+) [RHEA:13557]
